A KEGG organism pathway
Organism: Corynebacterium afermentans subsp. lipophilum (Prokaryotes > Bacteria > Actinomycetota > Corynebacterium)
Genes are placed on KEGG's reference pathway by orthology. The organism may not use every step.

Interactions and regulation (reference wiring, genes placed by orthology):
- Orthophosphate is linked to senX3 (relation type not given).
- senX3 activates regX3 by phosphorylation.
- regX3 induces expression of pstS1/pstS2 and senX3.
- mprB activates mprA1 by phosphorylation.
- mprA1 induces expression of degQ.
- mtrB activates mtrA by phosphorylation.
- mtrA induces expression of dnaA.

Genes:
- pld1 (CAFEL_00600): Phospholipase D precursor [K01113; EC 3.1.3.1]
- pld2 (CAFEL_04980): Phospholipase D precursor [K01113; EC 3.1.3.1]
- senX3 (CAFEL_01095): Signal-transduction histidine kinase senX3 [K07768; EC 2.7.13.3]
- regX3 (CAFEL_01100): Sensory transduction protein regX3 [K07776]
- pstS1 (CAFEL_09100): Phosphate-binding protein PstS 3 precursor [K02040]
- pstS2 (CAFEL_09965): Phosphate-binding protein PstS precursor [K02040]
- ctaA (CAFEL_05915): Heme A synthase [K02259; EC 1.17.99.9]
- mprB (CAFEL_03335): Signal transduction histidine-protein kinase/phosphatase MprB [K07653; EC 2.7.13.3]
- mprA1 (CAFEL_03330): Response regulator MprA [K07669]
- degQ (CAFEL_03340): Periplasmic pH-dependent serine endoprotease DegQ precursor [K08372; EC 3.4.21.-]
- mtrB (CAFEL_02540): Sensor histidine kinase MtrB [K07654; EC 2.7.13.3]
- mtrA (CAFEL_02535): DNA-binding response regulator MtrA [K07670]
- dnaA (CAFEL_00005): Chromosomal replication initiator protein DnaA [K02313]
- CAFEL_01440: putative periplasmic iron-binding protein precursor [K11601]
- yusV1 (CAFEL_01435): putative siderophore transport system ATP-binding protein YusV [K11603; EC 7.2.2.5]
- mntB1 (CAFEL_01430): Manganese transport system membrane protein MntB [K11602]
- prrB (CAFEL_04015): Sensor-type histidine kinase PrrB [K18351; EC 2.7.13.3]
- yxlF1 (CAFEL_01360): putative ABC transporter ATP-binding protein YxlF [K20490]
- CAFEL_01365: hypothetical protein [K20491]
- dcuB (CAFEL_07055): Anaerobic C4-dicarboxylate transporter DcuB [K07792]
- CAFEL_00825: Putative conjugal transfer protein [K02283; EC 7.4.2.8]
- CAFEL_00830: Bacterial type II secretion system protein F domain protein [K12510]
- CAFEL_00835: Bacterial type II secretion system protein F domain protein [K12511]
- glnA1 (CAFEL_07655): Glutamine synthetase 1 [K01915; EC 6.3.1.2]
- glnA2 (CAFEL_07720): putative glutamine synthetase 2 [K01915; EC 6.3.1.2]
- thlA (CAFEL_03000): Acetyl-CoA acetyltransferase [K00626; EC 2.3.1.9]
- crp (CAFEL_00780): cAMP receptor protein [K10914]
- ptpA (CAFEL_07770): putative low molecular weight protein-tyrosine-phosphatase [K25307; EC 3.1.3.48]
- wecB (CAFEL_08010): UDP-N-acetylglucosamine 2-epimerase [K01791; EC 5.1.3.14]
- wbpA2 (CAFEL_07990): UDP-N-acetyl-D-glucosamine 6-dehydrogenase [K02472; EC 1.1.1.336]

Name of this pathway: Two-component system - Corynebacterium afermentans subsp. lipophilum
KEGG pathway cafe02020
Class: Environmental Information Processing > Signal transduction
